Methylglyoxal degradation in Mangrovibacter phragmitis

Class: Secondary metabolite metabolism. Proteins placed by automatic annotation (unreviewed entries).

Sub-pathway: (R)-lactate from methylglyoxal
Step 1 of 2: lactoylglutathione lyase (EC 4.4.1.5). Genes: A9B99_18040 (A0A1B7L6N5)
  (R)-S-lactoylglutathione = methylglyoxal + glutathione [RHEA:19069]
Step 2 of 2: hydroxyacylglutathione hydrolase (EC 3.1.2.6). Genes: gloB (A9B99_20435, A0A1B7L631)
  an S-(2-hydroxyacyl)glutathione + H2O = a 2-hydroxy carboxylate + glutathione + H(+) [RHEA:21864]
